2686092.3 (emmamglass/ProbioticsAndWomensHealth): Tyrosine metabolism
Organism: Halobacillus ihumii
15 reactions and 19 genes.
The model file names no subsystems; reactions are grouped by the subsystem or pathway that their identifiers have in BiGG, VMH, KEGG or MetaCyc, so a group may be only a fragment of its pathway.
Identifiers like bmh:BMWSH_4394 are KEGG genes, often of other species, which seem to stand in for this genome's matching genes.

1. 3-Fumarylpyruvate Fumarylhydrolase (rxn00801_c), EC 3.7.1.-, 3.7.1.20, 3.7.1.5
   3-Fumarylpyruvate + H2O -> Pyruvate + H+ + Fumarate  (cytosol)
   Genes: bmh:BMWSH_4394 or grc:GI584_22130

2. rxn02885 (rxn02885_c), EC 5.3.2.M1, 5.3.3.-
   2-Oxohept-3-enedioate <-> 2-Hydroxyhepta-2,4-dienedioate  (cytosol)
   Genes: hmn:HM131_18410 or hhd:HBHAL_2376

3. Adrenaline Oxidase (rxn21212_c), EC 1.4.3.4
   L-Adrenaline + H2O + O2 -> H2O2 + Methanamine + 3,4-Dihydroxymandelaldehyde  (cytosol)
   Genes: hmn:HM131_05610 or ffa:FFWV33_05885

4. 3,4-Dihydroxyphenylglycolaldehyde Reductase (rxn38318_c), EC 1.1.1.1
   3,4-Dihydroxymandelaldehyde + NADH + H+ <-> 3,4-Dihydroxyphenylethyleneglycol + NAD  (cytosol)
   Genes: bbr:BB0342 or efd:EFD32_0104 or pbb:AKN87_00850 or cben:EG339_11295 or bmd:BMD_3612 or bmyc:DJ92_1658 or hli:HLI_07325 or btk:BT9727_3273 or bco:Bcell_3340

5. Normetanephrine Oxidase (rxn21214_c), EC 1.4.3.4
   L-Normetanephrine + H2O + O2 -> 3-Methoxy-4-hydroxyphenylglycolaldehyde + NH3 + H2O2  (cytosol)
   Genes: hmn:HM131_05610 or ffa:FFWV33_05885

6. 4-(2-Aminoethyl)-1,2-benzenediol:oxygen (rxn27000_c), EC 1.4.3.21, 1.4.3.4, 1.4.3.6
   Dopamine + H2O + O2 -> Protocatechuatealdehyde + NH3 + H2O2  (cytosol)
   Genes: hmn:HM131_05610 or ffa:FFWV33_05885

7. Tyramine:oxygen oxidoreductase(deaminating)(flavin-containing) (rxn01715_c), EC 1.4.3.21, 1.4.3.4, 1.4.3.6
   Tyramine + H2O + O2 -> 4-Hydroxyphenylacetaldehyde + NH3 + H2O2  (cytosol)
   Genes: hmn:HM131_05610 or ffa:FFWV33_05885

8. Metanephrine Oxidase (rxn21216_c), EC 1.4.3.4
   L-Metanephrine + H2O + O2 -> H2O2 + Methanamine + 3-Methoxy-4-hydroxyphenylglycolaldehyde  (cytosol)
   Genes: hmn:HM131_05610 or ffa:FFWV33_05885

9. 3-Methoxytyramine:Oxygen Oxidoreductase (Deaminating) (Copper-Containing) (rxn03342_c), EC 1.4.3.4
   3-Methoxytyramine + H2O + O2 -> 3-Methoxy-4-hydroxyphenylacetaldehyde + NH3 + H2O2  (cytosol)
   Genes: hmn:HM131_05610 or ffa:FFWV33_05885

10. Noradrenaline Oxidase (rxn21211_c), EC 1.4.3.4
   Arterenol + H2O + O2 -> NH3 + H2O2 + 3,4-Dihydroxymandelaldehyde  (cytosol)
   Genes: hmn:HM131_05610 or ffa:FFWV33_05885

11. 5-carboxymethyl-2-hydroxymuconic-semialdehyde:NAD+ oxidoreductase (rxn03055_c), EC 1.1.1.312, 1.2.1.45, 1.2.1.60
   5-Carboxymethyl-2-hydroxymuconic semialdehyde + H2O + NAD <-> NADH + 2 H+ + 5-Carboxymethyl-2-hydroxymuconate  (cytosol)
   Genes: hmn:HM131_18380

12. 5-Carboxymethyl-2-Hydroxymuconate Delta2,Delta4-2-Oxo,Delta3-Isomerase (rxn03040_c), EC 5.3.3.10
   5-Carboxymethyl-2-hydroxymuconate <-> 5-Carboxy-2-oxohept-3-enedioate  (cytosol)
   Genes: hmn:HM131_18405

13. 5-Oxopent-3-ene-1,2,5-tricarboxylate carboxy-lyase (rxn03041_c), EC 4.1.1.68
   H+ + 5-Carboxy-2-oxohept-3-enedioate -> 2-Hydroxyhepta-2,4-dienedioate + CO2  (cytosol)
   Genes: hmn:HM131_18410 or hhd:HBHAL_2376

14. 3-Hydroxyphenylacetate,NADH:oxygen oxidoreductase (3-hydroxylating) (rxn02363_c), EC 1.14.13.3, 1.14.14.9
   3-Hydroxyphenylacetate + NADH + O2 + H+ -> Homoprotocatechuate + H2O + NAD  (cytosol)
   Genes: hmn:HM131_07195 or hmn:HM131_18375

15. 4-hydroxyphenylacetate,NADH:oxygen oxidoreductase (3-hydroxylating) (rxn01945_c), EC 1.14.13.3, 1.14.14.9
   4-Hydroxyphenylacetate + NADH + O2 + H+ -> Homoprotocatechuate + H2O + NAD  (cytosol)
   Genes: hmn:HM131_07195 or hmn:HM131_18375